Organism: Pseudoduganella lurida. Proteins placed by automatic annotation (unreviewed entries).

Sub-pathway: 7,8-diaminononanoate from 8-amino-7-oxononanoate (SAM route)
Step 1 of 1: adenosylmethionine--8-amino-7-oxononanoate transaminase (EC 2.6.1.62). Genes: bioA (IP91_04444, A0A562R0D3)
  (8S)-8-amino-7-oxononanoate + S-adenosyl-L-methionine = S-adenosyl-4-methylsulfanyl-2-oxobutanoate + (7R,8S)-7,8-diammoniononanoate [RHEA:16861]

Sub-pathway: biotin from 7,8-diaminononanoate
Step 1 of 2: dethiobiotin synthase (EC 6.3.3.3). Genes: bioD (IP91_04446, A0A562QYD9)
  (7R,8S)-7,8-diammoniononanoate + CO2 + ATP = (4R,5S)-dethiobiotin + ADP + phosphate + 3 H(+) [RHEA:15805]
Step 2 of 2: biotin synthase (EC 2.8.1.6). Genes: bioB (IP91_04447, A0A562QYE4)
  (4R,5S)-dethiobiotin + (sulfur carrier)-SH + 2 reduced [2Fe-2S]-[ferredoxin] + 2 S-adenosyl-L-methionine = (sulfur carrier)-H + biotin + 2 5'-deoxyadenosine + 2 L-methionine + 2 oxidized [2Fe-2S]-[ferredoxin] [RHEA:22060]

Not placed at a step:
Member: malonyl-[acyl-carrier protein] O-methyltransferase (EC 2.1.1.197). Genes: bioC (IP91_03552, A0A562R3E9)
  malonyl-[ACP] + S-adenosyl-L-methionine = malonyl-[ACP] methyl ester + S-adenosyl-L-homocysteine [RHEA:17105]
Member: 8-amino-7-oxononanoate synthase (EC 2.3.1.47). Genes: bioF (IP91_04445, A0A562QYJ4)
  6-carboxyhexanoyl-[ACP] + L-alanine + H(+) = (8S)-8-amino-7-oxononanoate + holo-[ACP] + CO2 [RHEA:42288]

Pathway: biotin biosynthesis (cofactor biosynthesis) in Pseudoduganella lurida.
